Aminobenzoate degradation - Blastococcus brunescens
KEGG pathway bbrg00627
Organism: Blastococcus brunescens (Prokaryotes > Bacteria > Actinomycetota > Blastococcus)
Genes are placed on KEGG's reference pathway by orthology. The organism may not use every step.
Class: Metabolism > Xenobiotics biodegradation and metabolism

[Reactions]
- Anthranilate => Anthraniloyl-CoA. ATP + Anthranilate + CoA <=> AMP + Diphosphate + Anthraniloyl-CoA (R00982, EC 6.2.1.32). Catalysed by 2-aminobenzoate-CoA ligase: U6N30_14585.
- Anthraniloyl-CoA => 2-Amino-5-oxocyclohex-1-enecarbonyl-CoA. Anthraniloyl-CoA + Oxygen + 2 NADH + 2 H+ <=> 2-Amino-5-oxocyclohex-1-enecarbonyl-CoA + H2O + 2 NAD+ (R03998, EC 1.14.13.40). Catalysed by anthraniloyl-CoA monooxygenase: U6N30_14600.
- Anthraniloyl-CoA => 2-Amino-5-oxocyclohex-1-enecarbonyl-CoA. Anthraniloyl-CoA + Oxygen + 2 NADPH + 2 H+ <=> 2-Amino-5-oxocyclohex-1-enecarbonyl-CoA + H2O + 2 NADP+ (R03999, EC 1.14.13.40). Catalysed by anthraniloyl-CoA monooxygenase: U6N30_14600.
- Benzoyl phosphate => Benzoate. Benzoyl phosphate + H2O <=> Benzoate + Orthophosphate (R01421, EC 3.6.1.7). Catalysed by acylphosphatase: U6N30_21690.
- 3,4-Dihydroxybenzoate => 4-Carboxy-2-hydroxymuconate semialdehyde. 3,4-Dihydroxybenzoate + Oxygen <=> 4-Carboxy-2-hydroxymuconate semialdehyde (R01632, EC 1.13.11.8). Catalysed by protocatechuate 4,5-dioxygenase, alpha chain: ligA (U6N30_09145); protocatechuate 4,5-dioxygenase, beta chain: U6N30_09150.
- Vanillate => 3,4-Dihydroxybenzoate. Vanillate + Tetrahydrofolate <=> 3,4-Dihydroxybenzoate + 5-Methyltetrahydrofolate (R10136, EC 2.1.1.341). Catalysed by vanillate/3-O-methylgallate O-demethylase: U6N30_09160, U6N30_09165.
- Links Ferulate and Feruloyl-CoA. Ferulate + CoA + ATP <=> Feruloyl-CoA + Products of ATP breakdown (R05744, EC 6.2.1.34). Catalysed by trans-feruloyl-CoA synthase: U6N30_14790.
- Phenol => Phenolic phosphate. Phenol + ATP + H2O <=> Phenolic phosphate + AMP + Orthophosphate (R05625, EC 2.7.1.238). Catalysed by phenol phosphorylase subunit beta: U6N30_06500.
- Crotonoyl-CoA => (S)-3-Hydroxybutanoyl-CoA. (S)-3-Hydroxybutanoyl-CoA <=> Crotonoyl-CoA + H2O (R03026, EC 4.2.1.17). Catalysed by enoyl-CoA hydratase: U6N30_07300, U6N30_19430, U6N30_22320.
- Thiobenzamide => Thiobenzamide S-oxide. Thiobenzamide + Oxygen + NADPH + H+ <=> Thiobenzamide S-oxide + NADP+ + H2O (R07836, EC 1.14.13.-). Catalysed by monooxygenase: U6N30_16355.
- Thiobenzamide S-oxide => Thiobenzamide S,S-dioxide. Thiobenzamide S-oxide + NADPH + H+ + Oxygen <=> Thiobenzamide S,S-dioxide + NADP+ + H2O (R07837, EC 1.14.13.-). Catalysed by monooxygenase: U6N30_16355.
- Benzamide => Benzoate. Benzamide + H2O <=> Benzoate + Ammonia (R05590, EC 3.5.1.4). Catalysed by amidase: U6N30_17670.
- 3-O-Methylgallate => 2-Pyrone-4,6-dicarboxylate. 3-O-Methylgallate + Oxygen <=> 2-Pyrone-4,6-dicarboxylate + Methanol (R04280, EC 1.13.11.8). Catalysed by protocatechuate 4,5-dioxygenase, alpha chain: ligA; protocatechuate 4,5-dioxygenase, beta chain: U6N30_09150.
- 3-O-Methylgallate => Gallate. 3-O-Methylgallate + Tetrahydrofolate <=> Gallate + 5-Methyltetrahydrofolate (R09271, EC 2.1.1.341). Catalysed by vanillate/3-O-methylgallate O-demethylase: U6N30_09160, U6N30_09165.
- Gallate => (1E)-4-Oxobut-1-ene-1,2,4-tricarboxylate. Gallate + Oxygen <=> (1E)-4-Oxobut-1-ene-1,2,4-tricarboxylate (R09565, EC 1.13.11.8). Catalysed by protocatechuate 4,5-dioxygenase, alpha chain: ligA; protocatechuate 4,5-dioxygenase, beta chain: U6N30_09150.
- 3-O-Methylgallate => 4-Carboxy-2-hydroxy-6-methoxy-6-oxohexa-2,4-dienoate. 3-O-Methylgallate + Oxygen <=> 4-Carboxy-2-hydroxy-6-methoxy-6-oxohexa-2,4-dienoate (R09272, EC 1.13.11.8). Catalysed by protocatechuate 4,5-dioxygenase, alpha chain: ligA; protocatechuate 4,5-dioxygenase, beta chain: U6N30_09150.
